Organism: Legionella lansingensis. Proteins placed by automatic annotation (unreviewed entries).

Member: ribonucleoside-diphosphate reductase (EC 1.17.4.1). Genes: Llan_0303 (A0A0W0VX83), rir1 (Llan_0304, A0A0W0VYG2)
  a 2'-deoxyribonucleoside 5'-diphosphate + [thioredoxin]-disulfide + H2O = a ribonucleoside 5'-diphosphate + [thioredoxin]-dithiol [RHEA:23252]

Pathway: DNA replication (genetic information processing) in Legionella lansingensis.
